Lipoprotein biosynthesis (diacylglyceryl transfer) in Kribbella flavida DSM 17836

Class: Protein modification. Proteins placed by automatic annotation (unreviewed entries).

Member: phosphatidylglycerol--prolipoprotein diacylglyceryl transferase (EC 2.5.1.145). Genes: lgt (Kfla_3070, D2Q309)
  L-cysteinyl-[prolipoprotein] + a 1,2-diacyl-sn-glycero-3-phospho-(1'-sn-glycerol) = an S-1,2-diacyl-sn-glyceryl-L-cysteinyl-[prolipoprotein] + sn-glycerol 1-phosphate + H(+) [RHEA:56712]
